One subsystem of EMBL GEMs Chlorobium luteolum DSM 273, a genome-scale metabolic model of Chlorobium luteolum DSM 273: 51 reactions and 3 genes.
The model file names no subsystems; reactions are grouped by the subsystem or pathway that their identifiers have in BiGG, VMH, KEGG or MetaCyc, so a group may be only a fragment of its pathway.

- Acetate [extracellular space] <=> Acetate [periplasm]. Acetate transport via diffusion (extracellular to periplasm), encoded by WP_011358069.1.
- D-Alanyl-D-alanine [extracellular space] <=> D-Alanyl-D-alanine [periplasm]. D-alanyl-D-alanine (DalaDala) transport via diffusion (extracellular to periplasm), no gene assigned.
- N-Acetyl-D-glucosamine(anhydrous)N-Acetylmuramic acid [extracellular space] <=> N-Acetyl-D-glucosamine(anhydrous)N-Acetylmuramic acid [periplasm]. GlcNAc-anhMurNAc transport via diffusion (extracellular to periplasm), no gene assigned.
- Arsenite [extracellular space] <=> Arsenite [periplasm]. Arsenite transport via diffusion (extracellular to periplasm), no gene assigned.
- Butyrate (n-C4:0) [extracellular space] <=> Butyrate (n-C4:0) [periplasm]. Butyrate transport via diffusion (extracellular to periplasm), encoded by WP_011358069.1.
- Calcium [extracellular space] <=> Calcium [periplasm]. Calcium (Ca+2) transport via diffusion (extracellular to periplasm) (EC 3.6.3.8), encoded by WP_011358069.1.
- Cadmium [extracellular space] <=> Cadmium [periplasm]. Cadmium (Cd+2) transport via diffusion (extracellular to periplasm), encoded by WP_011358069.1.
- Chloride [extracellular space] <=> Chloride [periplasm]. Chloride (Cl-1) transport via diffusion (extracellular to periplasm), encoded by WP_011358069.1.
- CO2 [extracellular space] <=> CO2 [periplasm]. CO2 transport via diffusion (extracellular to periplasm), encoded by WP_011358069.1.
- Co2+ [extracellular space] <=> Co2+ [periplasm]. Cobalt (Co+2) transport via diffusion (extracellular to periplasm), encoded by WP_011358069.1.
- Cu2+ [extracellular space] <=> Cu2+ [periplasm]. Copper (Cu+2) transport via diffusion (extracellular to periplasm), encoded by WP_011358069.1.
- L-Cysteine [extracellular space] <=> L-Cysteine [periplasm]. L-cysteine transport via diffusion (extracellular to periplasm), no gene assigned.
- Decanoate (n-C10:0) [extracellular space] <=> Decanoate (n-C10:0) [periplasm]. Decanoate transport via diffusion (extracellular to periplasm), no gene assigned.
- Ethanol [extracellular space] <=> Ethanol [periplasm]. Ethanol transport via diffusion (extracellular to periplasm), encoded by WP_011358069.1.
- Fe2+ [extracellular space] <=> Fe2+ [periplasm]. Iron (II) transport via diffusion (extracellular to periplasm), encoded by WP_011358069.1.
- Fe3+ [extracellular space] <=> Fe3+ [periplasm]. Iron (III) transport via diffusion (extracellular to periplasm), encoded by WP_011358069.1.
- Formate [extracellular space] <=> Formate [periplasm]. Formate transport via diffusion (extracellular to periplasm), encoded by WP_011358069.1.
- Sn-Glycero-3-phosphoethanolamine [extracellular space] <=> Sn-Glycero-3-phosphoethanolamine [periplasm]. Glycero-3-phosphoethanolamine transport via diffusion (extracellular to periplasm), no gene assigned.
- D-Glucuronate [extracellular space] <=> D-Glucuronate [periplasm]. D-glucuronat transport via diffusion (extracellular to periplasm), encoded by WP_011358069.1.
- Glycerol [extracellular space] <=> Glycerol [periplasm]. Glycerol transport via diffusion (extracellular to periplasm), encoded by WP_011358069.1.
- H2O [extracellular space] <=> H2O [periplasm]. H2O transport via diffusion (extracellular to periplasm), encoded by WP_011357373.1 or WP_011357374.1 or WP_011358069.1 (can also be spontaneous).
- H2 [extracellular space] <=> H2 [periplasm]. Hydrogen transport via diffusion (extracellular to periplasm), encoded by WP_011358069.1.
- H+ [extracellular space] <=> H+ [periplasm]. Proton transport via diffusion (extracellular to periplasm), encoded by WP_011358069.1.
- Hypoxanthine [extracellular space] <=> Hypoxanthine [periplasm]. Hypoxanthine transport via diffusion (extracellular to periplasm), encoded by WP_011358069.1.
- L-Isoleucine [extracellular space] <=> L-Isoleucine [periplasm]. L-isoleucine transport via diffusion (extracellular to periplasm), encoded by WP_011358069.1.
- Myo-Inositol [extracellular space] <=> Myo-Inositol [periplasm]. Inositol transport via diffusion (extracellular to periplasm), no gene assigned.
- Potassium [extracellular space] <=> Potassium [periplasm]. Potassium transport via diffusion (extracellular to periplasm), encoded by WP_011358069.1.
- L-alanine-L-glutamate [extracellular space] <=> L-alanine-L-glutamate [periplasm]. L-alanyl-L-glutamate transport via diffusion (extracellular to periplasm), no gene assigned.
- L-Leucine [extracellular space] <=> L-Leucine [periplasm]. L-leucine transport via diffusion (extracellular to periplasm), encoded by WP_011358069.1.
- L-Lysine [extracellular space] <=> L-Lysine [periplasm]. L-lysine transport via diffusion (extracellular to periplasm), encoded by WP_011358069.1.
- Melibiose [extracellular space] <=> Melibiose [periplasm]. Melibiose transport via diffusion (extracellular to periplasm), no gene assigned.
- Methanol [extracellular space] <=> Methanol [periplasm]. Methanol transport via diffusion (extracellular to periplasm), encoded by WP_011358069.1.
- Magnesium [extracellular space] <=> Magnesium [periplasm]. Magnesium (Mg+2) transport via diffusion (extracellular to periplasm), encoded by WP_011358069.1.
- Mn2+ [extracellular space] <=> Mn2+ [periplasm]. Manganese (Mn+2) transport via diffusion (extracellular to periplasm), encoded by WP_011358069.1.
- Molybdate [extracellular space] <=> Molybdate [periplasm]. Molybdate transport via diffusion (extracellular to periplasm), encoded by WP_011358069.1.
- Sodium [extracellular space] <=> Sodium [periplasm]. Sodium transport via diffusion (extracellular to periplasm), encoded by WP_011358069.1.
- Ammonium [extracellular space] <=> Ammonium [periplasm]. Ammonia transport via diffusion (extracellular to periplasm), encoded by WP_011358069.1 (can also be spontaneous).
- Nickel [extracellular space] <=> Nickel [periplasm]. Nickel transport via diffusion (extracellular to periplasm), encoded by WP_011358069.1.
- Nitrite [extracellular space] <=> Nitrite [periplasm]. Nitrite transport via diffusion (extracellular to periplasm), encoded by WP_011358069.1.
- Nitrate [extracellular space] <=> Nitrate [periplasm]. Nitrate transport via diffusion (extracellular to periplasm), encoded by WP_011358069.1.
- Octanoate (n-C8:0) [extracellular space] <=> Octanoate (n-C8:0) [periplasm]. Octanoate transport via diffusion (extracellular to periplasm), no gene assigned.
- Phosphate [extracellular space] <=> Phosphate [periplasm]. Phosphate transport via diffusion (extracellular to periplasm), encoded by WP_011358069.1.
- Propionate (n-C3:0) [extracellular space] <=> Propionate (n-C3:0) [periplasm]. Propionate transport via diffusion, encoded by WP_011358069.1.
- L-Prolinylglycine [extracellular space] <=> L-Prolinylglycine [periplasm]. L-Prolinylglycine transport via diffusion (extracellular to periplasm), no gene assigned.
- Pyruvate [extracellular space] <=> Pyruvate [periplasm]. Pyruvate transport via diffusion (extracellular to periplasm), encoded by WP_011358069.1.
- D-Ribose [extracellular space] <=> D-Ribose [periplasm]. Ribose transport via diffusion (extracellular to periplasm), no gene assigned.
- Sulfite [extracellular space] <=> Sulfite [periplasm]. Sulfite transport via diffusion (extracellular to periplasm), encoded by WP_011358069.1.
- Sulfate [extracellular space] <=> Sulfate [periplasm]. Sulfate transport via diffusion (extracellular to periplasm), encoded by WP_011358069.1.
- Thiosulfate [extracellular space] <=> Thiosulfate [periplasm]. Thiosulfate transport via diffusion (extracellular to periplasm), encoded by WP_011358069.1.
- L-Valine [extracellular space] <=> L-Valine [periplasm]. L-valine transport via diffusion (extracellular to periplasm), encoded by WP_011358069.1.
- Zinc [extracellular space] <=> Zinc [periplasm]. Zinc (Zn+2) transport via diffusion (extracellular to periplasm), encoded by WP_011358069.1.

Subsystem: Transport, Outer Membrane Porin